DTMP biosynthesis via salvage pathway in Pteropus vampyrus

Class: Pyrimidine metabolism. Proteins placed by automatic annotation (unreviewed entries).

Sub-pathway: dTMP from thymine
Step 1 of 2: thymidine phosphorylase (EC 2.4.2.4); pyrimidine-nucleoside phosphorylase (EC 2.4.2.2). Genes: TYMP (A0A6P6C1D0)
  thymidine + phosphate = 2-deoxy-alpha-D-ribose 1-phosphate + thymine [RHEA:16037]
